Phospholipid metabolism in Lactobacillus kimbladii

Class: Lipid metabolism. Proteins placed by automatic annotation (unreviewed entries).

Member: acyl phosphate:glycerol-3-phosphate acyltransferase (EC 2.3.1.275). Genes: plsY (JF75_16090, A0A0F4LDP5), plsY (JF75_09460, A0A0F4LHG6)
  an acyl phosphate + sn-glycerol 3-phosphate = a 1-acyl-sn-glycero-3-phosphate + phosphate [RHEA:34075]
Member: phosphate acyltransferase (EC 2.3.1.274). Genes: plsX (JF75_11680, A0A0F4LGK5)
  a fatty acyl-[ACP] + phosphate = an acyl phosphate + holo-[ACP] [RHEA:42292]
